# Amino acid metabolism > degradation

Organism: Tarenaya hassleriana
Source: MapMan bin assignment (PLAZA 5.0)

Amino acid metabolism > degradation > arginine (7):
THA.LOC104798560, THA.LOC104807889, THA.LOC104815244, THA.LOC104812667, THA.LOC104808470, THA.LOC104807890, THA.LOC104826515

Amino acid metabolism > degradation > gamma-aminobutyrate (GABA) (4):
THA.LOC104803008 THA.LOC104803009 THA.LOC104808138 THA.LOC104808825

Amino acid metabolism > degradation > proline (3):
- THA.LOC104805545
- THA.LOC104821429
- THA.LOC104823874

Amino acid metabolism > degradation > lysine (5):
- THA.LOC104807474
- THA.LOC104804447
- THA.LOC104822097
- THA.LOC104822930
- THA.LOC104815620

Amino acid metabolism > degradation > threonine (4):
- THA.LOC104823221
- THA.LOC104823762
- THA.LOC104816384
- THA.LOC104799712

Amino acid metabolism > degradation > cysteine (6):
THA.LOC104813608, THA.LOC104802117, THA.LOC104812362, THA.LOC104822594, THA.LOC104802771, THA.LOC104818753

Amino acid metabolism > degradation > branched-chain amino acid (33):
THA.LOC104808469, THA.LOC104805138, THA.LOC104822695, THA.LOC104801908, THA.LOC104807185, THA.LOC104800457, THA.LOC104801245, THA.LOC104804075, THA.LOC104816941, THA.LOC104818428, THA.LOC104818858, THA.LOC104799491, THA.LOC104807916, THA.LOC104820011, THA.LOC104806251, THA.LOC104807187, THA.LOC104802480, THA.LOC104812058, THA.LOC104807265, THA.LOC104800450, THA.LOC104826077, THA.LOC104826506, THA.LOC104817880, THA.LOC104801088, THA.LOC104816769,
THA.LOC104820322, THA.LOC104798381, THA.LOC104818913, THA.LOC104826312, THA.LOC104800451, THA.LOC104821218, THA.LOC104810316, THA.LOC104803614

Amino acid metabolism > degradation > aromatic amino acid (14):
- THA.LOC104799934
- THA.LOC104801774
- THA.LOC104803558
- THA.LOC104803905
- THA.LOC104804035
- THA.LOC104804052
- THA.LOC104806412
- THA.LOC104808212
- THA.LOC104809472
- THA.LOC104811878
- THA.LOC104811882
- THA.LOC104820066
- THA.LOC104824692
- THA.LOC104824693

Amino acid metabolism > degradation > methionine (1):
THA.LOC104817406

Identifier: 4.2
Parent bin: Amino acid metabolism
Child terms with annotated genes: Amino acid metabolism > degradation > arginine (7); Amino acid metabolism > degradation > gamma-aminobutyrate (GABA) (4); Amino acid metabolism > degradation > proline (3); Amino acid metabolism > degradation > lysine (5); Amino acid metabolism > degradation > threonine (4); Amino acid metabolism > degradation > cysteine (6); Amino acid metabolism > degradation > branched-chain amino acid (33); Amino acid metabolism > degradation > aromatic amino acid (14); Amino acid metabolism > degradation > methionine (1)
